RNA degradation - Belliella baltica
KEGG pathway bbd03018
Organism: Belliella baltica (Prokaryotes > Bacteria > Bacteroidota > Belliella)
Genes are placed on KEGG's reference pathway by orthology. The organism may not use every step.
Class: Genetic Information Processing > Folding, sorting and degradation

The correct processing, quality control and turnover of cellular RNA molecules are critical to many aspects in the expression of genetic information. In eukaryotes, two major pathways of mRNA decay exist and both pathways are initiated by poly(A) shortening of the mRNA. In the 5' to 3' pathway, this is followed by decapping which then permits the 5' to 3' exonucleolytic degradation of transcripts. In the 3' to 5' pathway, the exosome, a large multisubunit complex, plays a key role. The exosome exists in archaeal cells, too. In bacteria, endoribonuclease E, a key enzyme involved in RNA decay and processing, organizes a protein complex called degradosome. RNase E or R interacts with the phosphate-dependent exoribonuclease polynucleotide phosphorylase, DEAD-box helicases, and additional factors in the RNA-degrading complex.

Genes:
- Belba_2082: WD40 repeat-containing protein [K12602]
- Belba_1739: phosphopyruvate hydratase [K01689; EC 4.2.1.11]
- Belba_2740: polyribonucleotide nucleotidyltransferase [K00962; EC 2.7.7.8]
- Belba_1555: DNA/RNA helicase, superfamily II [K11927; EC 5.6.2.7]
- Belba_1823: DNA/RNA helicase, superfamily II [K11927; EC 5.6.2.7]
- Belba_3527: DNA/RNA helicase, superfamily II [K11927; EC 5.6.2.7]
- Belba_3001: DNA/RNA helicase, superfamily II [K11927; EC 5.6.2.7]
- Belba_3829: RNAse R [K12573; EC 3.1.13.1]
- Belba_3494: DNA/RNA helicase, superfamily II [K05592; EC 5.6.2.7]
- Belba_2035: ATP-dependent DNA helicase RecQ [K03654; EC 5.6.2.4]
- Belba_0379: ATP-dependent DNA helicase, RecQ family [K03654; EC 5.6.2.4]
- Belba_0333: ATP-dependent DNA helicase RecQ [K03654; EC 5.6.2.4]
- Belba_0575: transcription termination factor Rho [K03628]
- Belba_0021: hypothetical protein [K18682; EC 3.1.-.-]
- Belba_3374: 6-phosphofructokinase [K00850; EC 2.7.1.11]
- Belba_3340: 6-phosphofructokinase [K00850; EC 2.7.1.11]
- Belba_0226: chaperone protein DnaK [K04043]
- Belba_3431: chaperonin GroL [K04077; EC 5.6.1.7]
- Belba_2703: polyphosphate kinase 1 [K00937; EC 2.7.4.1]
- Belba_3117: tRNA nucleotidyltransferase/poly(A) polymerase [K00970; EC 2.7.7.19]
